FAD biosynthesis in Amycolatopsis sulphurea

Class: Cofactor biosynthesis. Proteins placed by automatic annotation (unreviewed entries).

Sub-pathway: FAD from FMN
Step 1 of 1: FAD synthase (EC 2.7.7.2); riboflavin kinase (EC 2.7.1.26). Genes: ATK36_5730 (A0A2A9FIU7)
  FMN + ATP + H(+) = FAD + diphosphate [RHEA:17237]
  riboflavin + ATP = FMN + ADP + H(+) [RHEA:14357]
